L-phenylalanine degradation in Christiangramia sabulilitoris

Class: Amino-acid degradation. Proteins placed by automatic annotation (unreviewed entries).

Other members. Genes: fahA (FGM01_07820, A0A550I2V9)
